Receptor: NTSR2
Organism: Canis lupus familiaris

Ligands in cell-cell communication lists:
1. NTS (Neurotensin/neuromedin N): listed by ConnectomeDB2025; inferred from the human pair; PMID 11801734, 9851594